Glycine biosynthesis in Legionella hackeliae

Class: Amino-acid biosynthesis. Proteins placed by automatic annotation (unreviewed entries).

Sub-pathway: glycine from L-serine
Step 1 of 1: glycine hydroxymethyltransferase (EC 2.1.2.1). Genes: glyA (LHA_2325, A0A0A8UX54)
  (6R)-5,10-methylene-5,6,7,8-tetrahydrofolate + glycine + H2O = (6S)-5,6,7,8-tetrahydrofolate + L-serine [RHEA:15481]
